One subsystem of EMBL GEMs Methyloceanibacter caenitepidi Gela4, a genome-scale metabolic model of Methyloceanibacter caenitepidi Gela4: 3 reactions and 3 genes.
The model file names no subsystems; reactions are grouped by the subsystem or pathway that their identifiers have in BiGG, VMH, KEGG or MetaCyc, so a group may be only a fragment of its pathway.

- NAD+ + R Acetoin → H+ + NADH + Diacetyl in the cytosol. Acetoin dehydrogenase (EC 1.1.1.303), encoded by WP_045367223.1.
- NADP+ + R Acetoin → H+ + NADPH + Diacetyl in the cytosol. Acetoin dehydrogenase, encoded by WP_045367223.1.
- CO2 + H2O ⇌ H+ + Bicarbonate in the cytosol. HCO3 equilibration reaction (EC 4.2.1.1), encoded by WP_052464063.1 or WP_082025364.1 (can also be spontaneous).

Genes: WP_045367223.1, WP_052464063.1, WP_082025364.1

Subsystem: Butanoate metabolism